RNA processing > organelle machinery > RNA modification > C-to-U RNA editing > PPR-type RNA editing factor activities > RNA editing factor (AEF1)
Tarenaya hassleriana, MapMan bin assignment (PLAZA 5.0)

Identifier: 16.11.3.3.4.43
Parent bin: RNA processing > organelle machinery > RNA modification > C-to-U RNA editing > PPR-type RNA editing factor activities

Genes assigned to this bin (1):
- THA.LOC104808509
